Organism: Homo sapiens

Components:
- NEDD8-MDP1 (UniProt E9PL57)
- SH2D1A (SH2 domain-containing protein 1A, UniProt O60880)
- PAGE2 (P antigen family member 2, UniProt Q7Z2X7)
- MDP1 (Magnesium-dependent phosphatase 1, UniProt Q86V88)
- TSLIG1 (tRNA splicing ligase complex subunit 1, UniProt Q8IWT0)

hu.MAP: huMAP3_14918.1
Evidence: machine learning method evidence used in automatic assertion (ECO:0008004)

Complex: Predicted complex MDP1-NEDD8-MDP1-PAGE2-SH2D1A and others
Complex Portal accession: CPX-18721